Peptidoglycan biosynthesis - Thermophilibacter immobilis
KEGG pathway tio00550
Organism: Thermophilibacter immobilis (Prokaryotes > Bacteria > Actinomycetota > Thermophilibacter)
The steps and any description are KEGG's general ones. This genome's genes are matched to them by orthology.
Only part of this genome's gene assignments is listed here.
Class: Metabolism > Glycan biosynthesis and metabolism

Reactions
UDP-N-acetyl-alpha-D-glucosamine => UDP-N-acetyl-3-(1-carboxyvinyl)-D-glucosamine. Phosphoenolpyruvate + UDP-N-acetyl-alpha-D-glucosamine <=> UDP-N-acetyl-3-(1-carboxyvinyl)-D-glucosamine + Orthophosphate (R00660, EC 2.5.1.7). Catalysed by UDP-N-acetylglucosamine 1-carboxyvinyltransferase: murA (INP52_00670).
UDP-N-acetyl-3-(1-carboxyvinyl)-D-glucosamine => UDP-N-acetylmuramate. UDP-N-acetylmuramate + NAD+ <=> UDP-N-acetyl-3-(1-carboxyvinyl)-D-glucosamine + NADH + H+ (R03191, EC 1.3.1.98). Catalysed by UDP-N-acetylmuramate dehydrogenase: murB (INP52_01605), murB (INP52_06510).
UDP-N-acetylmuramate => UDP-N-acetylmuramoyl-L-alanine. ATP + UDP-N-acetylmuramate + L-Alanine <=> ADP + Orthophosphate + UDP-N-acetylmuramoyl-L-alanine (R03193, EC 6.3.2.8). Catalysed by UDP-N-acetylmuramate--alanine ligase: INP52_06515.
UDP-N-acetylmuramoyl-L-alanine => UDP-N-acetylmuramoyl-L-alanyl-D-glutamate. ATP + UDP-N-acetylmuramoyl-L-alanine + D-Glutamate <=> ADP + Orthophosphate + UDP-N-acetylmuramoyl-L-alanyl-D-glutamate (R02783, EC 6.3.2.9). Catalysed by UDP-N-acetylmuramoylalanine--D-glutamate ligase: murD (INP52_06530).
UDP-N-acetylmuramoyl-L-alanyl-D-glutamate => UDP-N-acetylmuramoyl-L-alanyl-gamma-D-glutamyl-L-lysine. ATP + UDP-N-acetylmuramoyl-L-alanyl-D-glutamate + L-Lysine <=> ADP + Orthophosphate + UDP-N-acetylmuramoyl-L-alanyl-gamma-D-glutamyl-L-lysine (R02786, EC 6.3.2.7). Catalysed by UDP-N-acetylmuramoyl-L-alanyl-D-glutamate-L-lysine ligase: INP52_09145.
UDP-N-acetylmuramoyl-L-alanyl-gamma-D-glutamyl-L-lysine + D-Alanyl-D-alanine => UDPMurNAc(oyl-L-Ala-D-gamma-Glu-L-Lys-D-Ala-D-Ala). ATP + UDP-N-acetylmuramoyl-L-alanyl-gamma-D-glutamyl-L-lysine + D-Alanyl-D-alanine <=> ADP + Orthophosphate + UDPMurNAc(oyl-L-Ala-D-gamma-Glu-L-Lys-D-Ala-D-Ala) (R04573, EC 6.3.2.10). Catalysed by UDP-N-acetylmuramoyl-tripeptide--D-alanyl-D-alanine ligase: INP52_06540.
UDPMurNAc(oyl-L-Ala-D-gamma-Glu-L-Lys-D-Ala-D-Ala) + di-trans,poly-cis-Undecaprenyl phosphate => MurAc(oyl-L-Ala-D-gamma-Glu-L-Lys-D-Ala-D-Ala)-diphospho-undecaprenol. UDPMurNAc(oyl-L-Ala-D-gamma-Glu-L-Lys-D-Ala-D-Ala) + di-trans,poly-cis-Undecaprenyl phosphate <=> UMP + MurAc(oyl-L-Ala-D-gamma-Glu-L-Lys-D-Ala-D-Ala)-diphospho-undecaprenol (R05629, EC 2.7.8.13). Catalysed by phospho-N-acetylmuramoyl-pentapeptide-transferase: INP52_06535.
MurAc(oyl-L-Ala-D-gamma-Glu-L-Lys-D-Ala-D-Ala)-diphospho-undecaprenol => Undecaprenyl-diphospho-N-acetylmuramoyl-(N-acetylglucosamine)-L-alanyl-gamma-D-glutamyl-L-lysyl-D-alanyl-D-alanine. MurAc(oyl-L-Ala-D-gamma-Glu-L-Lys-D-Ala-D-Ala)-diphospho-undecaprenol + UDP-N-acetyl-alpha-D-glucosamine <=> Undecaprenyl-diphospho-N-acetylmuramoyl-(N-acetylglucosamine)-L-alanyl-gamma-D-glutamyl-L-lysyl-D-alanyl-D-alanine + UDP (R05662, EC 2.4.1.227). Catalysed by UDP-N-acetylglucosamine--N-acetylmuramyl-(pentapeptide) pyrophosphoryl-undecaprenol N-acetylglucosamine transferase: INP52_06520.
Undecaprenyl-diphospho-N-acetylmuramoyl-(N-acetylglucosamine)-L-alanyl-gamma-D-glutamyl-L-lysyl-D-alanyl-D-alanine => Undecaprenyl-diphospho-N-acetylmuramoyl-(N-acetylglucosamine)-L-alanyl-D-isoglutaminyl-L-lysyl-D-alanyl-D-alanine. ATP + Undecaprenyl-diphospho-N-acetylmuramoyl-(N-acetylglucosamine)-L-alanyl-gamma-D-glutamyl-L-lysyl-D-alanyl-D-alanine + Ammonia <=> ADP + Orthophosphate + Undecaprenyl-diphospho-N-acetylmuramoyl-(N-acetylglucosamine)-L-alanyl-D-isoglutaminyl-L-lysyl-D-alanyl-D-alanine (R05030, EC 6.3.5.13). Catalysed by lipid II isoglutaminyl synthase (glutamine-hydrolysing): INP52_09465.
UDP-N-acetylmuramoyl-L-alanyl-gamma-D-glutamyl-meso-2,6-diaminopimelate + D-Alanyl-D-alanine => UDP-N-acetylmuramoyl-L-alanyl-D-glutamyl-6-carboxy-L-lysyl-D-alanyl-D-alanine. ATP + UDP-N-acetylmuramoyl-L-alanyl-gamma-D-glutamyl-meso-2,6-diaminopimelate + D-Alanyl-D-alanine <=> ADP + Orthophosphate + UDP-N-acetylmuramoyl-L-alanyl-D-glutamyl-6-carboxy-L-lysyl-D-alanyl-D-alanine (R04617, EC 6.3.2.10). Catalysed by UDP-N-acetylmuramoyl-tripeptide--D-alanyl-D-alanine ligase: INP52_06540.
UDP-N-acetylmuramoyl-L-alanyl-D-glutamyl-6-carboxy-L-lysyl-D-alanyl-D-alanine + di-trans,poly-cis-Undecaprenyl phosphate => Undecaprenyl-diphospho-N-acetylmuramoyl-L-alanyl-D-glutamyl-meso-2,6-diaminopimeloyl-D-alanyl-D-alanine. UDP-N-acetylmuramoyl-L-alanyl-D-glutamyl-6-carboxy-L-lysyl-D-alanyl-D-alanine + di-trans,poly-cis-Undecaprenyl phosphate <=> UMP + Undecaprenyl-diphospho-N-acetylmuramoyl-L-alanyl-D-glutamyl-meso-2,6-diaminopimeloyl-D-alanyl-D-alanine (R05630, EC 2.7.8.13). Catalysed by phospho-N-acetylmuramoyl-pentapeptide-transferase: INP52_06535.
Undecaprenyl-diphospho-N-acetylmuramoyl-L-alanyl-D-glutamyl-meso-2,6-diaminopimeloyl-D-alanyl-D-alanine => Undecaprenyl-diphospho-N-acetylmuramoyl-(N-acetylglucosamine)-L-alanyl-D-glutamyl-meso-2,6-diaminopimeloyl-D-alanyl-D-alanine. Undecaprenyl-diphospho-N-acetylmuramoyl-L-alanyl-D-glutamyl-meso-2,6-diaminopimeloyl-D-alanyl-D-alanine + UDP-N-acetyl-alpha-D-glucosamine <=> Undecaprenyl-diphospho-N-acetylmuramoyl-(N-acetylglucosamine)-L-alanyl-D-glutamyl-meso-2,6-diaminopimeloyl-D-alanyl-D-alanine + UDP (R05032, EC 2.4.1.227). Catalysed by UDP-N-acetylglucosamine--N-acetylmuramyl-(pentapeptide) pyrophosphoryl-undecaprenol N-acetylglucosamine transferase: INP52_06520.
UDP-N-acetyl-3-(1-carboxyvinyl)-D-glucosamine => UDP-N-acetylmuramate. UDP-N-acetylmuramate + NADP+ <=> UDP-N-acetyl-3-(1-carboxyvinyl)-D-glucosamine + NADPH + H+ (R03192, EC 1.3.1.98). Catalysed by UDP-N-acetylmuramate dehydrogenase: murB.
D-Alanine <=> D-Alanyl-D-alanine. ATP + 2 D-Alanine <=> ADP + Orthophosphate + D-Alanyl-D-alanine (R01150, EC 6.3.2.4). Catalysed by D-alanine-D-alanine ligase: INP52_09790.
di-trans,poly-cis-Undecaprenol => di-trans,poly-cis-Undecaprenyl phosphate. ATP + di-trans,poly-cis-Undecaprenol <=> ADP + di-trans,poly-cis-Undecaprenyl phosphate (R05626, EC 2.7.1.66). Catalysed by undecaprenol kinase: INP52_04600.
trans,trans-Farnesyl diphosphate => di-trans,poly-cis-Undecaprenyl diphosphate. trans,trans-Farnesyl diphosphate + 8 Isopentenyl diphosphate <=> di-trans,poly-cis-Undecaprenyl diphosphate + 8 Diphosphate (R06447, EC 2.5.1.31). Catalysed by undecaprenyl diphosphate synthase: INP52_05260.
di-trans,poly-cis-Undecaprenyl diphosphate => di-trans,poly-cis-Undecaprenyl phosphate. di-trans,poly-cis-Undecaprenyl diphosphate + H2O <=> di-trans,poly-cis-Undecaprenyl phosphate + Orthophosphate (R05627, EC 3.6.1.27). Catalysed by undecaprenyl-diphosphatase: INP52_07820.

Other genes on the map
ftsW (INP52_06525): putative lipid II flippase FtsW [K03588; EC 2.4.99.28]
INP52_09565: FtsW\/RodA\/SpoVE family cell cycle protein [K03588; EC 2.4.99.28]
INP52_02175: PBP1A family penicillin-binding protein [K05366; EC 2.4.99.28, 3.4.16.4]
mrdA (INP52_05440): penicillin-binding protein 2 [K05515; EC 3.4.16.4]
INP52_05435: rod shape-determining protein RodA [K05837; EC 2.4.99.28]
INP52_07815: D-alanyl-D-alanine carboxypeptidase [K07258; EC 3.4.16.4]
INP52_06545: penicillin-binding protein 2 [K08384]
